IMP biosynthesis via salvage pathway in Streptococcus milleri

Class: Purine metabolism. Proteins placed by automatic annotation (unreviewed entries).

Sub-pathway: IMP from hypoxanthine
Step 1 of 1: hypoxanthine phosphoribosyltransferase (EC 2.4.2.8). Genes: hpt (NCTC11063_00012, A0A380L517)
  GMP + diphosphate = guanine + 5-phospho-alpha-D-ribose 1-diphosphate [RHEA:25424]
  IMP + diphosphate = hypoxanthine + 5-phospho-alpha-D-ribose 1-diphosphate [RHEA:17973]
